Organism: Pseudomonas cavernae. Proteins placed by automatic annotation (unreviewed entries).

Sub-pathway: N-carbamoylputrescine from agmatine
Step 1 of 1: agmatine deiminase (EC 3.5.3.12). Genes: aguA (D3880_00945, A0A385YZI3), aguA (D3880_15505, A0A385Z339)
  agmatine + H2O = N-carbamoylputrescine + NH4(+) [RHEA:18037]

Pathway: putrescine biosynthesis via agmatine pathway (amine and polyamine biosynthesis) in Pseudomonas cavernae.
